Pathway: Glutathione metabolism - Clostridium sporogenes
KEGG pathway cld00480
Organism: Clostridium sporogenes (Prokaryotes > Bacteria > Clostridia > Clostridium)
The steps and any description are KEGG's general ones. This genome's genes are matched to them by orthology.
Class: Metabolism > Metabolism of other amino acids

[Reactions]
- Cys-Gly => Glycine + L-Cysteine. Cys-Gly + H2O <=> L-Cysteine + Glycine (R00899, EC 3.4.13.-). Catalysed by dipeptidase D: pepD1 (CLSPO_c14290), pepD2 (CLSPO_c22730), pepD3 (CLSPO_c29380).
- R-S-Cysteinylglycine => S-Substituted L-cysteine + Glycine. R-S-Cysteinylglycine + H2O <=> S-Substituted L-cysteine + Glycine (R04951, EC 3.4.13.-). Catalysed by dipeptidase D: pepD1, pepD2, pepD3.
- Putrescine => Spermidine. S-Adenosylmethioninamine + Putrescine <=> 5'-Methylthioadenosine + Spermidine (R01920, EC 2.5.1.16). Catalysed by spermidine synthase: speE (CLSPO_c31840).
- Cadaverine => Aminopropylcadaverine. S-Adenosylmethioninamine + Cadaverine <=> 5'-Methylthioadenosine + Aminopropylcadaverine (R08359, EC 2.5.1.16). Catalysed by spermidine synthase: speE.
